MapMan bin: Protein homeostasis > proteolysis > protease inhibitor activities > Serpin protease inhibitor
Species: Solanum tuberosum
Database: MapMan bin assignment (Mercator4 v7, UniTato)
Identifier: 19.3.7.1
Parent bin: Protein homeostasis > proteolysis > protease inhibitor activities

Genes assigned to this bin (11):
- LOC102586305 (serpin-ZX-like)
- Soltu.DM.04G034280
- Soltu.DM.04G034290
- Soltu.DM.04G034360
- Soltu.DM.04G034370
- Soltu.DM.04G034380
- Soltu.DM.04G034390
- Soltu.DM.04G034400
- Soltu.DM.04G034410
- Sotub04g032550
- Sotub04g032670
